Metarhizium_robertsii_ARSEF_23_GCF_000187425.2-O--146.28500620205529 (zoey-rw/soil_microbe_GEMs): Cysteine and methionine metabolism
Organism: Metarhizium robertsii ARSEF 23
4 reactions and 3 genes.
The model file names no subsystems; reactions are grouped by the subsystem or pathway that their identifiers have in BiGG, VMH, KEGG or MetaCyc, so a group may be only a fragment of its pathway.

- L-methionine zwitterion + (6S)-5,6,7,8-tetrahydrofolate ⇌ 5-methyltetrahydrofolate(2-) + L-homocysteine zwitterion in the cytosol. 5-Methyltetrahydrofolate:L-homocysteine S-methyltransferase (2.1.1.13), no gene assigned.
- S-adenosyl-L-homocysteine zwitterion + H2O + H+ ⇌ adenosine + L-homocysteine zwitterion in the cytosol. S-Adenosyl-L-homocysteine hydrolase (3.3.1.1), encoded by XP_007819565.1.
- 2-oxoglutarate + L-methionine zwitterion → 4-methylthio-2-oxobutanoate + L-glutamate in the cytosol. L-methionine:2-oxo-acid aminotransferase (EC 2.6.1.5, 2.6.1.57), encoded by XP_007816357.1.
- L-cystathionine dizwitterion + H2O → ammonium + L-homocysteine zwitterion + pyruvate in the cytosol. L-cystathionine L-homocysteine-lyase (deaminating; pyruvate-forming) (EC 4.4.1.8, 4.4.1.13), encoded by XP_007817273.1.

Genes: XP_007816357.1, XP_007819565.1, XP_007817273.1